Organism: Illadopsis cleaveri. Proteins placed by automatic annotation (unreviewed entries).

Sub-pathway: L-asparagine from L-aspartate (L-Gln route)
Step 1 of 1: asparagine synthase (glutamine-hydrolyzing) (EC 6.3.5.4). Genes: Asns (ILLCLE_R01845, A0A7L1BWM9)
  L-aspartate + L-glutamine + ATP + H2O = L-asparagine + L-glutamate + AMP + diphosphate + H(+) [RHEA:12228]

Pathway: L-asparagine biosynthesis (amino-acid biosynthesis) in Illadopsis cleaveri.
